Organism: Eubacterium callanderi KIST612, genome GCF_000152245.2 (Clostridia); 7 of 12 orthologous groups of one pathway present.

- RlmH, 23S rRNA pseudoU1915 N3-methylase RlmH (COG1576; EC 2.1.1.177): ELI_RS02810 (WP_013378975.1, 159 aa)
  pseudouridine(1915) in 23S rRNA + S-adenosyl-L-methionine = N(3)-methylpseudouridine(1915) in 23S rRNA + S-adenosyl-L-homocysteine + H(+)
- RlmL, 23S rRNA G2445 N2-methylase RlmL (COG0116; EC 2.1.1.173): ELI_RS18110 (WP_013382300.1, 388 aa)
  guanosine(2445) in 23S rRNA + S-adenosyl-L-methionine = N(2)-methylguanosine(2445) in 23S rRNA + S-adenosyl-L-homocysteine + H(+)
- RlmN, 23S rRNA A2503 and tRNA A37 adenine C2-methylase RlmN (COG0820; EC 2.1.1.192): ELI_RS14895 (WP_013381597.1, 340 aa)
  (1) adenosine(2503) in 23S rRNA + 2 reduced [2Fe-2S]-[ferredoxin] + 2 S-adenosyl-L-methionine = 2-methyladenosine(2503) in 23S rRNA + 5'-deoxyadenosine + L-methionine + 2 oxidized [2Fe-2S]-[ferredoxin] + S-adenosyl-L-homocysteine. (2) adenosine(37) in tRNA + 2 reduced [2Fe-2S]-[ferredoxin] + 2 S-adenosyl-L-methionine = 2-methyladenosine(37) in tRNA + 5'-deoxyadenosine + L-methionine + 2 oxidized [2Fe-2S]-[ferredoxin] + S-adenosyl-L-homocysteine
- RlhA, 23S rRNA C2501 and tRNA U34 5'-hydroxylation protein RlhA/YrrN/YrrO (COG0826): ELI_RS14715 (WP_013381558.1, 800 aa), ELI_RS16740 (WP_013381995.1, 411 aa)
- RluA, 23S rRNA- or tRNA-specific pseudouridine synthase RluA (COG0564; EC 5.4.99.28;EC 5.4.99.29): ELI_RS15110 (WP_013381641.1, 321 aa), ELI_RS15855 (WP_013381802.1, 304 aa), ELI_RS22210 (WP_013381608.1, 307 aa)
  uridine(32) in tRNA = pseudouridine(32) in tRNA; uridine(746) in 23S rRNA = pseudouridine(746) in 23S rRNA
- MrnC, 23S rRNA maturation mini-RNase III (COG1939; EC 3.1.26.-): ELI_RS04855 (WP_013379416.1, 139 aa)
- YhaM, 23S rRNA maturation 3'-5' exoribonuclease YhaM (COG3481): ELI_RS00755 (WP_013378531.1, 314 aa)
Not found in this genome: RlmE (COG0293), RlmF (COG3129), RlmJ (COG2961), RlmK (COG1092), RlmM (COG2933)

Pathway or system: 23S rRNA modification.
